Organism: Miscanthus sinensis
Source: MapMan bin assignment (PLAZA 5.0)

Genes assigned to this bin (5):
Misin08G306000, Misin18G098400, Misin19G097600, Misin04G344300, Misin07G477400

MapMan bin: Carbohydrate metabolism > plastidial glycolysis > phosphoglycerate mutase
Identifier: 3.12.6
Parent bin: Carbohydrate metabolism > plastidial glycolysis
